A KEGG organism pathway
Organism: Flavobacterium flavipigmentatum (Prokaryotes > Bacteria > Bacteroidota > Flavobacterium)
The steps and any description are KEGG's general ones. This genome's genes are matched to them by orthology.

## Reactions
  L-Asparagine => L-Aspartate. L-Asparagine + H2O <=> L-Aspartate + Ammonia (R00485, EC 3.5.1.1). Catalysed by L-asparaginase: LNP22_06290.
  3-Cyano-L-alanine => gamma-Glutamyl-beta-cyanoalanine. 3-Cyano-L-alanine + L-Glutamate <=> gamma-Glutamyl-beta-cyanoalanine + H2O (R03970, EC 2.3.2.2). Catalysed by gamma-glutamyltranspeptidase / glutathione hydrolase: ggt (LNP22_16000).
  3-Aminopropiononitrile => gamma-Glutamyl-beta-aminopropiononitrile. 3-Aminopropiononitrile + L-Glutamate <=> gamma-Glutamyl-beta-aminopropiononitrile + H2O (R03971, EC 2.3.2.2). Catalysed by gamma-glutamyltranspeptidase / glutathione hydrolase: ggt.
  Dhurrin => (S)-4-Hydroxymandelonitrile. Dhurrin + H2O <=> (S)-4-Hydroxymandelonitrile + beta-D-Glucose (R10035, EC 3.2.1.21). Catalysed by beta-glucosidase: LNP22_07645, LNP22_14965, LNP22_14975, bglX (LNP22_15400), bglX (LNP22_15735), LNP22_15965, LNP22_16505; beta-glucosidase: LNP22_12940.
  Glycine <=> L-Serine. 5,10-Methylenetetrahydrofolate + Glycine + H2O <=> Tetrahydrofolate + L-Serine (R00945, EC 2.1.2.1). Catalysed by glycine hydroxymethyltransferase: LNP22_12745.
  Prunasin => Mandelonitrile. Prunasin + H2O <=> Mandelonitrile + D-Glucose (R02558, EC 3.2.1.21). Catalysed by beta-glucosidase: LNP22_07645, LNP22_14965, LNP22_14975, bglX, LNP22_15965, LNP22_16505; beta-glucosidase: LNP22_12940.
  Amygdalin => Prunasin. Prunasin + D-Glucose <=> Amygdalin + H2O (R02985, EC 3.2.1.21). Catalysed by beta-glucosidase: LNP22_07645, LNP22_14965, LNP22_14975, bglX, LNP22_15965, LNP22_16505; beta-glucosidase: LNP22_12940.
  Lotaustralin => (2R)-2-Hydroxy-2-methylbutanenitrile. Lotaustralin + H2O <=> (2R)-2-Hydroxy-2-methylbutanenitrile + beta-D-Glucose (R10039, EC 3.2.1.21). Catalysed by beta-glucosidase: LNP22_07645, LNP22_14965, LNP22_14975, bglX, LNP22_15965, LNP22_16505; beta-glucosidase: LNP22_12940.
  Linamarin => Acetone cyanohydrin. Linamarin + H2O <=> Acetone cyanohydrin + beta-D-Glucose (R10040, EC 3.2.1.21). Catalysed by beta-glucosidase: LNP22_07645, LNP22_14965, LNP22_14975, bglX, LNP22_15965, LNP22_16505; beta-glucosidase: LNP22_12940.

The pathway described above: Cyanoamino acid metabolism - Flavobacterium flavipigmentatum
KEGG pathway ffv00460
Class: Metabolism > Metabolism of other amino acids
